# Solute transport > channels > calcium-dependent anion channel (Ca-ClC)

Organism: Physcomitrium patens
Source: MapMan bin assignment (MapMan store resource 542)

Genes assigned to this bin (1):
- pp3c7_22640v3.1

Identifier: 24.3.14
Parent bin: Solute transport > channels
